L-alanine degradation via transaminase pathway in Aspergillus puulaauensis

Class: Amino-acid degradation. Proteins placed by automatic annotation (unreviewed entries).

Other members. Genes: APUU_21139A (A0A7R7XFR2)
